L-lysine degradation via saccharopine pathway in Candidatus Viadribacter manganicus

Class: Amino-acid degradation. Proteins placed by automatic annotation (unreviewed entries).

Sub-pathway: glutaryl-CoA from L-lysine
Step 6 of 6: dihydrolipoyllysine-residue succinyltransferase (EC 2.3.1.61). Genes: ATE48_09965 (A0A1B1AI70)
  N(6)-[(R)-dihydrolipoyl]-L-lysyl-[protein] + succinyl-CoA = N(6)-[(R)-S(8)-succinyldihydrolipoyl]-L-lysyl-[protein] + CoA [RHEA:15213]
